Protein homeostasis > ubiquitin-proteasome system > ubiquitin-fold protein deconjugation > ubiquitin deconjugation > UBP deubiquitinase activities > deubiquitinase (UBP24)
Zostera marina, MapMan bin assignment (PLAZA 5.0)

Identifier: 19.2.3.1.1.9
Parent bin: Protein homeostasis > ubiquitin-proteasome system > ubiquitin-fold protein deconjugation > ubiquitin deconjugation > UBP deubiquitinase activities

Genes assigned to this bin (1):
- Zosma03g13400
